A KEGG organism pathway
Organism: Corynebacterium crudilactis (Prokaryotes > Bacteria > Actinomycetota > Corynebacterium)
Projected from a reference pathway through KEGG orthologs, so not all of it need apply to this organism.

[Reactions]
trans-Cinnamate => cis-3-(3-Carboxyethenyl)-3,5-cyclohexadiene-1,2-diol. trans-Cinnamate + Oxygen + NADH + H+ <=> cis-3-(3-Carboxyethenyl)-3,5-cyclohexadiene-1,2-diol + NAD+ (R06783, EC 1.14.12.19). Catalysed by 3-phenylpropionate/trans-cinnamate dioxygenase ferredoxin reductase component: ccrud_02795, ccrud_12210.
Phenylpropanoate => cis-3-(Carboxy-ethyl)-3,5-cyclo-hexadiene-1,2-diol. Phenylpropanoate + Oxygen + NADH + H+ <=> cis-3-(Carboxy-ethyl)-3,5-cyclo-hexadiene-1,2-diol + NAD+ (R06782, EC 1.14.12.19). Catalysed by 3-phenylpropionate/trans-cinnamate dioxygenase ferredoxin reductase component: ccrud_02795, ccrud_12210.
Phenylpyruvate <=> L-Phenylalanine. L-Phenylalanine + 2-Oxoglutarate <=> Phenylpyruvate + L-Glutamate (R00694, EC 2.6.1.9). Catalysed by histidinol-phosphate aminotransferase: ccrud_01160, ccrud_09190.
D-Phenylalanine => Phenylpyruvate. D-Phenylalanine + H2O + Quinone <=> Phenylpyruvate + Ammonia + Hydroquinone (R01374, EC 1.4.5.1). Catalysed by D-amino-acid dehydrogenase: ccrud_13610.
2-Phenylacetamide => Phenylacetic acid. 2-Phenylacetamide + H2O <=> Phenylacetic acid + Ammonia (R02540, EC 3.5.1.4). Catalysed by amidase: ccrud_06390.
Phenylethyl alcohol <=> Phenylacetaldehyde. Phenylethyl alcohol + NAD+ <=> Phenylacetaldehyde + NADH + H+ (R02611, EC 1.1.1.90). Catalysed by aryl-alcohol dehydrogenase: ccrud_11060.

This pathway is Phenylalanine metabolism - Corynebacterium crudilactis.
KEGG pathway ccjz00360
Class: Metabolism > Amino acid metabolism
